# Acarbose and validamycin biosynthesis - Serinicoccus hydrothermalis
KEGG pathway serj00525
Organism: Serinicoccus hydrothermalis (Prokaryotes > Bacteria > Actinomycetota > Serinicoccus)
Genes are placed on KEGG's reference pathway by orthology. The organism may not use every step.
Class: Metabolism > Biosynthesis of other secondary metabolites

## Reactions
* D-Glucose 1-phosphate => dTDP-glucose. dTTP + D-Glucose 1-phosphate <=> Diphosphate + dTDP-glucose (R02328, EC 2.7.7.24). Catalysed by glucose-1-phosphate thymidylyltransferase: SGUI_2395.
* dTDP-glucose => dTDP-4-oxo-6-deoxy-D-glucose. dTDP-glucose <=> dTDP-4-oxo-6-deoxy-D-glucose + H2O (R06513, EC 4.2.1.46). Catalysed by dTDP-glucose 4,6-dehydratase: SGUI_2396.
